Organism: Pseudomonas cavernae. Proteins placed by automatic annotation (unreviewed entries).

Sub-pathway: isopentenyl diphosphate from 1-deoxy-D-xylulose 5-phosphate
Step 1 of 6: 1-deoxy-D-xylulose-5-phosphate reductoisomerase (EC 1.1.1.267). Genes: dxr (D3880_06665, A0A385Z713)
  2-C-methyl-D-erythritol 4-phosphate + NADP(+) = 1-deoxy-D-xylulose 5-phosphate + NADPH + H(+) [RHEA:13717]
Step 2 of 6: 2-C-methyl-D-erythritol 4-phosphate cytidylyltransferase (EC 2.7.7.60). Genes: ispD (D3880_06745, A0A385Z2X0)
  2-C-methyl-D-erythritol 4-phosphate + CTP + H(+) = 4-CDP-2-C-methyl-D-erythritol + diphosphate [RHEA:13429]
Step 3 of 6: 4-(cytidine 5'-diphospho)-2-C-methyl-D-erythritol kinase (EC 2.7.1.148). Genes: ispE (D3880_04670, A0A385YXQ0)
  4-CDP-2-C-methyl-D-erythritol + ATP = 4-CDP-2-C-methyl-D-erythritol 2-phosphate + ADP + H(+) [RHEA:18437]
Step 4 of 6: 2-C-methyl-D-erythritol 2,4-cyclodiphosphate synthase (EC 4.6.1.12). Genes: ispF (D3880_06765, A0A385Z3I0)
  4-CDP-2-C-methyl-D-erythritol 2-phosphate = 2-C-methyl-D-erythritol 2,4-cyclic diphosphate + CMP [RHEA:23864]
Step 5 of 6: (E)-4-hydroxy-3-methylbut-2-enyl-diphosphate synthase (flavodoxin) (EC 1.17.7.3). Genes: ispG (D3880_06000, A0A385Z176)
  (2E)-4-hydroxy-3-methylbut-2-enyl diphosphate + oxidized [flavodoxin] + H2O + 2 H(+) = 2-C-methyl-D-erythritol 2,4-cyclic diphosphate + reduced [flavodoxin] [RHEA:43604]
Step 6 of 6: 4-hydroxy-3-methylbut-2-enyl diphosphate reductase (EC 1.17.7.4). Genes: ispH (D3880_19055, A0A385Z9I2)
  dimethylallyl diphosphate + 2 oxidized [2Fe-2S]-[ferredoxin] + H2O = (2E)-4-hydroxy-3-methylbut-2-enyl diphosphate + 2 reduced [2Fe-2S]-[ferredoxin] + 2 H(+) [RHEA:24825]
  isopentenyl diphosphate + 2 oxidized [2Fe-2S]-[ferredoxin] + H2O = (2E)-4-hydroxy-3-methylbut-2-enyl diphosphate + 2 reduced [2Fe-2S]-[ferredoxin] + 2 H(+) [RHEA:24488]

Pathway: isopentenyl diphosphate biosynthesis via DXP pathway (isoprenoid biosynthesis) in Pseudomonas cavernae.
